dhurrin biosynthesis

Organism: Zea mays CML277
Source: MaizeGDB_E2P2_CML277 E2P2 pathway table (computationally predicted pathway/genome database)

Identifier: PWY-861
Pathway class: Cyanogenic Glucoside Biosynthesis
Evidence in the reference record: computational

Summary (from the reference record of this pathway):
Dhurrin is a cyanogenic glucoside produced by seedlings of Sorghum bicolor. It functions as a plant defense compound. [PMID 11312134, 10585420]

Reaction steps:
1. L-tyrosine + dioxygen + a reduced [NADPH-hemoprotein reductase] => N-hydroxy-L-tyrosine + H2O + an oxidized [NADPH-hemoprotein reductase] + H+ (EC 1.14.13.41; TYROSINE-N-MONOOXYGENASE-RXN)
   no enzyme is linked to this step in the database
2. N-hydroxy-L-tyrosine + dioxygen + a reduced [NADPH-hemoprotein reductase] => N,N-dihydroxy-L-tyrosine + an oxidized [NADPH-hemoprotein reductase] + H2O (EC 1.14.13.41; RXN-7748)
   no enzyme is linked to this step in the database
3. H+ + N,N-dihydroxy-L-tyrosine => (E)-4-hydroxyphenylacetaldehyde oxime + CO2 + H2O (EC 1.14.13.41; RXN-7749)
   no enzyme is linked to this step in the database
4. (E)-4-hydroxyphenylacetaldehyde oxime => (Z)-[(4-hydroxyphenyl)acetaldehyde oxime] (RXN-18144)
   no enzyme is linked to this step in the database
5. (Z)-[(4-hydroxyphenyl)acetaldehyde oxime] => 4-hydroxyphenylacetonitrile + H2O (RXN-12240)
   no enzyme is linked to this step in the database
6. 4-hydroxyphenylacetonitrile + dioxygen + a reduced [NADPH-hemoprotein reductase] => (S)-4-hydroxymandelonitrile + H2O + an oxidized [NADPH-hemoprotein reductase] (EC 1.14.13.42; 1.14.13.42-RXN)
   no enzyme is linked to this step in the database
7. UDP-α-D-glucose + (S)-4-hydroxymandelonitrile => H+ + UDP + dhurrin (EC 2.4.1.85; RXN-743)
   enzyme: cyanohydrin beta-glucosyltransferase, encoded by Zm00024ab042730, Zm00024ab058510, Zm00024ab062760, Zm00024ab140780

Genes (4): Zm00024ab042730, Zm00024ab058510, Zm00024ab062760, Zm00024ab140780
